Pentose phosphate pathway in Candidatus Kinetoplastidibacterium desouzai TCC079E

Class: Carbohydrate degradation. Proteins placed by automatic annotation (unreviewed entries).

Sub-pathway: D-ribose 5-phosphate from D-ribulose 5-phosphate (non-oxidative stage)
Step 1 of 1: ribose-5-phosphate isomerase (EC 5.3.1.6). Genes: rpiA (CDSE_0427, M1LTZ6)
  aldehydo-D-ribose 5-phosphate = D-ribulose 5-phosphate [RHEA:14657]

Sub-pathway: D-glyceraldehyde 3-phosphate and beta-D-fructose 6-phosphate from D-ribose 5-phosphate and D-xylulose 5-phosphate (non-oxidative stage)
Step 2 of 3: transaldolase (EC 2.2.1.2). Genes: tal (CDSE_0364, M1LRB2)
  D-sedoheptulose 7-phosphate + D-glyceraldehyde 3-phosphate = D-erythrose 4-phosphate + beta-D-fructose 6-phosphate [RHEA:17053]
